Pathway: Alanine, aspartate and glutamate metabolism - Octadecabacter sp. SW4
KEGG pathway oct00250
Organism: Octadecabacter sp. SW4 (Prokaryotes > Bacteria > Alphaproteobacteria > Octadecabacter)
Genes are placed on KEGG's reference pathway by orthology. The organism may not use every step.
Class: Metabolism > Amino acid metabolism

## Reactions
  Succinate semialdehyde => Succinate. Succinate semialdehyde + NAD+ + H2O <=> Succinate + NADH + H+ (R00713, EC 1.2.1.16). Catalysed by succinate-semialdehyde dehydrogenase / glutarate-semialdehyde dehydrogenase: FTO60_02610, FTO60_02770.
  Succinate semialdehyde => Succinate. Succinate semialdehyde + NADP+ + H2O <=> Succinate + NADPH + H+ (R00714, EC 1.2.1.16, 1.2.1.79). Catalysed by succinate-semialdehyde dehydrogenase / glutarate-semialdehyde dehydrogenase: FTO60_02610, FTO60_02770.
  L-Glutamate <=> Ammonia + 2-Oxoglutarate. L-Glutamate + NAD+ + H2O <=> 2-Oxoglutarate + Ammonia + NADH + H+ (R00243, EC 1.4.1.3). Catalysed by glutamate dehydrogenase (NAD(P)+): FTO60_04410.
  L-Glutamate <=> Ammonia + 2-Oxoglutarate. L-Glutamate + NADP+ + H2O <=> 2-Oxoglutarate + Ammonia + NADPH + H+ (R00248, EC 1.4.1.13, 1.4.1.3). Catalysed by glutamate dehydrogenase (NAD(P)+): FTO60_04410; glutamate synthase (NADPH) large chain: gltB (FTO60_15690); glutamate synthase (NADPH) small chain: FTO60_15705.
  L-Glutamine + 2-Oxoglutarate => L-Glutamate. 2 L-Glutamate + NADP+ <=> L-Glutamine + 2-Oxoglutarate + NADPH + H+ (R00114, EC 1.4.1.13). Catalysed by glutamate synthase (NADPH) large chain: gltB; glutamate synthase (NADPH) small chain: FTO60_15705.
  L-Glutamate => L-Glutamine. ATP + L-Glutamate + Ammonia <=> ADP + Orthophosphate + L-Glutamine (R00253, EC 6.3.1.2). Catalysed by glutamine synthetase: FTO60_00945, FTO60_04860, glnA (FTO60_09470), FTO60_10145.
  L-Glutamine => Ammonia + L-Glutamate. L-Glutamine + H2O <=> L-Glutamate + Ammonia (R00256, EC 3.5.1.2, 6.3.5.5). Catalysed by carbamoyl-phosphate synthase large subunit: carB (FTO60_12990); carbamoyl-phosphate synthase small subunit: carA (FTO60_10720); phosphoribosylformylglycinamidine synthase subunit PurQ / glutaminase: purQ (FTO60_06780).
  L-Glutamine => Carbamoyl phosphate. 2 ATP + L-Glutamine + HCO3- + H2O <=> 2 ADP + Orthophosphate + L-Glutamate + Carbamoyl phosphate (R00575, EC 6.3.5.5). Catalysed by carbamoyl-phosphate synthase large subunit: carB; carbamoyl-phosphate synthase small subunit: carA.
  L-Glutamine => D-Glucosamine 6-phosphate. L-Glutamine + D-Fructose 6-phosphate <=> L-Glutamate + D-Glucosamine 6-phosphate (R00768, EC 2.6.1.16). Catalysed by glutamine---fructose-6-phosphate transaminase (isomerizing): glmS (FTO60_10075), FTO60_02370.
  L-Glutamine => 5-Phosphoribosylamine. 5-Phosphoribosylamine + Diphosphate + L-Glutamate <=> L-Glutamine + 5-Phospho-alpha-D-ribose 1-diphosphate + H2O (R01072, EC 2.4.2.14). Catalysed by amidophosphoribosyltransferase: FTO60_09735.
  (S)-1-Pyrroline-5-carboxylate <=> L-Glutamate. (S)-1-Pyrroline-5-carboxylate + NAD+ + 2 H2O <=> L-Glutamate + NADH + H+ (R00707, EC 1.2.1.88). Catalysed by RHH-type transcriptional regulator, proline utilization regulon repressor / proline dehydrogenase / delta 1-pyrroline-5-carboxylate dehydrogenase: putA (FTO60_11525).
  (S)-1-Pyrroline-5-carboxylate <=> L-Glutamate. (S)-1-Pyrroline-5-carboxylate + NADP+ + 2 H2O <=> L-Glutamate + NADPH + H+ (R00708, EC 1.2.1.88). Catalysed by RHH-type transcriptional regulator, proline utilization regulon repressor / proline dehydrogenase / delta 1-pyrroline-5-carboxylate dehydrogenase: putA.
  Pyruvate => L-Alanine. L-Alanine + NAD+ + H2O <=> Pyruvate + Ammonia + NADH + H+ (R00396, EC 1.4.1.1). Catalysed by alanine dehydrogenase: ald (FTO60_14085).
  L-Alanine => Pyruvate. L-Alanine + Glyoxylate <=> Pyruvate + Glycine (R00369, EC 2.6.1.44). Catalysed by alanine-glyoxylate transaminase / serine-glyoxylate transaminase / serine-pyruvate transaminase: FTO60_11595, FTO60_12285.
  L-Aspartate <=> Oxaloacetate. L-Aspartate + 2-Oxoglutarate <=> Oxaloacetate + L-Glutamate (R00355, EC 2.6.1.1). Catalysed by aspartate aminotransferase: FTO60_04690; aspartate aminotransferase: FTO60_00760.
  L-Aspartate => N6-(1,2-Dicarboxyethyl)-AMP. GTP + IMP + L-Aspartate <=> GDP + Orthophosphate + N6-(1,2-Dicarboxyethyl)-AMP (R01135, EC 6.3.4.4). Catalysed by adenylosuccinate synthase: FTO60_04920.
  N6-(1,2-Dicarboxyethyl)-AMP => Fumarate. N6-(1,2-Dicarboxyethyl)-AMP <=> Fumarate + AMP (R01083, EC 4.3.2.2). Catalysed by adenylosuccinate lyase: FTO60_09510.
  L-Aspartate => N-(L-Arginino)succinate. ATP + L-Citrulline + L-Aspartate <=> AMP + Diphosphate + N-(L-Arginino)succinate (R01954, EC 6.3.4.5). Catalysed by argininosuccinate synthase: FTO60_15980.
  N-(L-Arginino)succinate => Fumarate. N-(L-Arginino)succinate <=> Fumarate + L-Arginine (R01086, EC 4.3.2.1). Catalysed by argininosuccinate lyase: argH (FTO60_14245).
